Clusters of the STRING functional association network
Organism: Rosa chinensis

Germin, manganese binding site, and Glycoside hydrolase family 17: A0A2P6QAX5, A0A2P6QG23, A0A2P6REM7, A0A2P6SGZ0, A0A2P6SH12
Mixed, incl. Germin, manganese binding site, and Germin: A0A2P6PBL4, A0A2P6PGT3, A0A2P6Q675, A0A2P6Q6F9, A0A2P6QA88, A0A2P6QE81
Transmembrane reductase CYB561D1/2, and Germin: A0A2P6Q4E0, A0A2P6QE73, A0A2P6QEA2, A0A2P6S0D4, A0A2P6SBS8
Mixed, incl. Calcium:proton antiporter activity, and Glutathione oxidoreductase activity: A0A2P6P1Z4, A0A2P6P2P6, A0A2P6P469, A0A2P6P483, A0A2P6P820, A0A2P6PPT8, A0A2P6PTY1, A0A2P6PWS3, A0A2P6PYS6, A0A2P6PZK7, A0A2P6Q0Q1, A0A2P6Q184, A0A2P6Q4F1, A0A2P6Q4G5, A0A2P6Q5P8, A0A2P6QA72, A0A2P6QA78, A0A2P6QA95, A0A2P6QAA4, A0A2P6QAY6, A0A2P6QFN0, A0A2P6QGI1, A0A2P6QKA0, A0A2P6QRG5, A0A2P6QU47, A0A2P6QYA0, A0A2P6R2H6, A0A2P6R2S4, A0A2P6R3V7, A0A2P6RCQ1, A0A2P6RE51, A0A2P6RF67, A0A2P6RHN8, A0A2P6RQJ1, A0A2P6RQP2, A0A2P6RQS4, A0A2P6RUC5, A0A2P6RUE7, A0A2P6RUH0, A0A2P6RUI6, A0A2P6RWH5, A0A2P6S592, A0A2P6S7P0, A0A2P6SBP7, A0A2P6SCP0, A0A2P6SDX8, A0A2P6SG73, A0A2P6SLC5, A0A2P6SLF6, A0A2P6SLR4, A0A2P6SP43
Mixed, incl. Calcium:proton antiporter activity, and Glutathione oxidoreductase activity: A0A2P6P1Z4, A0A2P6P2P6, A0A2P6P469, A0A2P6P483, A0A2P6P820, A0A2P6PPT8, A0A2P6PTY1, A0A2P6PWS3, A0A2P6PYS6, A0A2P6PZK7, A0A2P6Q0Q1, A0A2P6Q184, A0A2P6Q4F1, A0A2P6Q4G5, A0A2P6Q5P8, A0A2P6QA72, A0A2P6QA78, A0A2P6QA95, A0A2P6QAA4, A0A2P6QAY6, A0A2P6QGI1, A0A2P6QKA0, A0A2P6QU47, A0A2P6QYA0, A0A2P6R2H6, A0A2P6R2S4, A0A2P6RCQ1, A0A2P6RE51, A0A2P6RF67, A0A2P6RHN8, A0A2P6RUC5, A0A2P6RUE7, A0A2P6RUH0, A0A2P6RUI6, A0A2P6RWH5, A0A2P6S592, A0A2P6S7P0, A0A2P6SBP7, A0A2P6SCP0, A0A2P6SDX8, A0A2P6SG73, A0A2P6SLC5, A0A2P6SLF6, A0A2P6SLR4, A0A2P6SP43
Mixed, incl. Glutathione oxidoreductase activity, and Sphingoid catabolic process: A0A2P6P2P6, A0A2P6P469, A0A2P6P483, A0A2P6PPT8, A0A2P6PTY1, A0A2P6Q0Q1, A0A2P6Q184, A0A2P6Q4F1, A0A2P6Q5P8, A0A2P6QAY6, A0A2P6QKA0, A0A2P6QYA0, A0A2P6R2S4, A0A2P6RCQ1, A0A2P6RE51, A0A2P6RHN8, A0A2P6S592, A0A2P6S7P0, A0A2P6SBP7, A0A2P6SCP0, A0A2P6SDX8, A0A2P6SG73, A0A2P6SLC5, A0A2P6SLF6, A0A2P6SP43
Mixed, incl. Sphingoid catabolic process, and Glutathione oxidoreductase activity: A0A2P6P2P6, A0A2P6P469, A0A2P6PTY1, A0A2P6Q184, A0A2P6Q5P8, A0A2P6QAY6, A0A2P6QYA0, A0A2P6R2S4, A0A2P6RCQ1, A0A2P6RE51, A0A2P6S592, A0A2P6SBP7, A0A2P6SDX8, A0A2P6SLC5, A0A2P6SP43
Mixed, incl. Fimbrin/Plastin, and Sphingoid catabolic process: A0A2P6P2P6, A0A2P6PTY1, A0A2P6Q184, A0A2P6QYA0, A0A2P6RE51
Glutathione oxidoreductase activity, and Cyclic nucleotide-binding domain: A0A2P6P469, A0A2P6Q5P8, A0A2P6S592, A0A2P6SDX8, A0A2P6SLC5, A0A2P6SP43
RNA recognition motif 2, and Glutaredoxin: A0A2P6P483, A0A2P6PPT8, A0A2P6Q0Q1, A0A2P6QKA0, A0A2P6RHN8, A0A2P6SLF6
Mixed, incl. Calcium:proton antiporter activity, and Magnesium transporter MRS2-like: A0A2P6P1Z4, A0A2P6P820, A0A2P6PWS3, A0A2P6PYS6, A0A2P6PZK7, A0A2P6Q4G5, A0A2P6QA72, A0A2P6QA78, A0A2P6QA95, A0A2P6QAA4, A0A2P6QGI1, A0A2P6QU47, A0A2P6R2H6, A0A2P6RF67, A0A2P6RUC5, A0A2P6RUE7, A0A2P6RUH0, A0A2P6RUI6, A0A2P6RWH5, A0A2P6SLR4
Sodium/calcium exchanger protein, and Magnesium transporter MRS2-like: A0A2P6PWS3, A0A2P6PYS6, A0A2P6PZK7, A0A2P6QA72, A0A2P6QA78, A0A2P6QA95, A0A2P6QAA4, A0A2P6QGI1, A0A2P6QU47, A0A2P6R2H6, A0A2P6RUE7, A0A2P6SLR4
Magnesium transporter MRS2-like, and NCX, central ion-binding domain superfamily: A0A2P6PWS3, A0A2P6PZK7, A0A2P6QGI1, A0A2P6R2H6, A0A2P6SLR4
Calcium:proton antiporter activity, and Methyltransferase, alpha-helical capping domain: A0A2P6P1Z4, A0A2P6P820, A0A2P6Q4G5, A0A2P6RF67, A0A2P6RUC5, A0A2P6RUH0, A0A2P6RUI6, A0A2P6RWH5
TLDc domain, and Photosynthetic electron transport in photosystem I: A0A2P6QFN0, A0A2P6QRG5, A0A2P6R3V7, A0A2P6RQJ1, A0A2P6RQP2
NB-ARC: A0A2P6PAU0, A0A2P6PD56, A0A2P6PH03, A0A2P6PTG6, A0A2P6QI02, A0A2P6QRU1, A0A2P6QWB6, A0A2P6QX84, A0A2P6RAH7, A0A2P6RG29, A0A2P6RG53, A0A2P6RI03, A0A2P6RI07, A0A2P6RI36, A0A2P6RQ01, A0A2P6S4G3, A0A2P6S8X4, A0A2P6SHT4
AAA domain, and NB-ARC: A0A2P6PD56, A0A2P6PH03, A0A2P6QI02, A0A2P6QRU1, A0A2P6QWB6, A0A2P6QX84, A0A2P6RG29, A0A2P6RG53, A0A2P6RI07, A0A2P6RI36, A0A2P6RQ01, A0A2P6S4G3, A0A2P6SHT4
ATPases associated with a variety of cellular activities, and Apoplast: A0A2P6PH03, A0A2P6QI02, A0A2P6RG29, A0A2P6RG53, A0A2P6RI07, A0A2P6RQ01
AAA domain, and Apoptotic protease-activating factors, helical domain: A0A2P6PD56, A0A2P6QRU1, A0A2P6QWB6, A0A2P6QX84, A0A2P6S4G3, A0A2P6SHT4
Amb_all, and Pectinesterase inhibitor activity: A0A2P6QRX6, A0A2P6RHV9, A0A2P6RZP9, A0A2P6SBG0, A0A2P6SMD4
Mixed, incl. Iron/zinc purple acid phosphatase-like protein C, and POT family: A0A2P6P4X6, A0A2P6P4X7, A0A2P6P4Y8, A0A2P6P4Z5, A0A2P6P4Z8, A0A2P6P7C3, A0A2P6PDG5, A0A2P6PDL6, A0A2P6PEP5, A0A2P6PPM7, A0A2P6PPQ4, A0A2P6PPR6, A0A2P6PPS1, A0A2P6PQ57, A0A2P6PU00, A0A2P6PU94, A0A2P6PVH4, A0A2P6PWA8, A0A2P6PX61, A0A2P6PYZ2, A0A2P6Q7X4, A0A2P6QCQ8, A0A2P6QFT1, A0A2P6QIR5, A0A2P6QIV2, A0A2P6QKY5, A0A2P6QKY7, A0A2P6QMS6, A0A2P6QMT7, A0A2P6QVQ8, A0A2P6QVT6, A0A2P6QW70, A0A2P6QWG6, A0A2P6QY25, A0A2P6QY60, A0A2P6QYY2, A0A2P6QZW7, A0A2P6QZZ8, A0A2P6R384, A0A2P6R3F3, A0A2P6R3M8, A0A2P6R3N0, A0A2P6R7X5, A0A2P6R9J2, A0A2P6R9K2, A0A2P6RBQ7, A0A2P6RBR2, A0A2P6RDM3, A0A2P6REP1, A0A2P6RJM4, A0A2P6RRJ2, A0A2P6S239, A0A2P6S3C4, A0A2P6S509, A0A2P6S8J6, A0A2P6SDR9, A0A2P6SG35, A0A2P6SJP7, A0A2P6SJQ5
Mixed, incl. Iron/zinc purple acid phosphatase-like protein C, and Divergent PAP2 family: A0A2P6P4X6, A0A2P6P4X7, A0A2P6P4Y8, A0A2P6P4Z5, A0A2P6P4Z8, A0A2P6P7C3, A0A2P6PDG5, A0A2P6PDL6, A0A2P6PPM7, A0A2P6PPQ4, A0A2P6PPR6, A0A2P6PPS1, A0A2P6PQ57, A0A2P6PU94, A0A2P6PVH4, A0A2P6PWA8, A0A2P6PYZ2, A0A2P6Q7X4, A0A2P6QCQ8, A0A2P6QFT1, A0A2P6QIR5, A0A2P6QIV2, A0A2P6QKY5, A0A2P6QKY7, A0A2P6QVQ8, A0A2P6QVT6, A0A2P6QW70, A0A2P6QWG6, A0A2P6QY25, A0A2P6QY60, A0A2P6QYY2, A0A2P6QZZ8, A0A2P6R3F3, A0A2P6R3M8, A0A2P6R3N0, A0A2P6RBQ7, A0A2P6RBR2, A0A2P6RDM3, A0A2P6REP1, A0A2P6RRJ2, A0A2P6S239, A0A2P6S3C4, A0A2P6S8J6, A0A2P6SG35
Mixed, incl. Purple acid phosphatase, metallophosphatase domain, and Divergent PAP2 family: A0A2P6P4X6, A0A2P6P4X7, A0A2P6P4Y8, A0A2P6P4Z5, A0A2P6P4Z8, A0A2P6P7C3, A0A2P6PDL6, A0A2P6PPM7, A0A2P6PPR6, A0A2P6PQ57, A0A2P6PU94, A0A2P6PVH4, A0A2P6PWA8, A0A2P6PYZ2, A0A2P6Q7X4, A0A2P6QCQ8, A0A2P6QFT1, A0A2P6QIV2, A0A2P6QKY7, A0A2P6QVT6, A0A2P6QW70, A0A2P6QWG6, A0A2P6QY25, A0A2P6QY60, A0A2P6QYY2, A0A2P6QZZ8, A0A2P6R3M8, A0A2P6RBQ7, A0A2P6RBR2, A0A2P6RDM3, A0A2P6REP1, A0A2P6RRJ2, A0A2P6S239, A0A2P6S3C4, A0A2P6S8J6, A0A2P6SG35
Purple acid phosphatase, metallophosphatase domain, and Receptor-like cytosolic serine/threonine-protein kinase RBK1/2/STUNTED: A0A2P6P4X6, A0A2P6P4X7, A0A2P6P4Y8, A0A2P6P4Z5, A0A2P6P4Z8, A0A2P6PDL6, A0A2P6PPM7, A0A2P6PPR6, A0A2P6PU94, A0A2P6PVH4, A0A2P6PWA8, A0A2P6PYZ2, A0A2P6QKY7, A0A2P6QVT6, A0A2P6QW70, A0A2P6QWG6, A0A2P6QY25, A0A2P6QYY2, A0A2P6QZZ8, A0A2P6R3M8, A0A2P6RBQ7, A0A2P6RBR2, A0A2P6RDM3, A0A2P6REP1, A0A2P6S8J6, A0A2P6SG35
Purple acid phosphatase, metallophosphatase domain, and Probable inactive purple acid phosphatase 14/16/28/29: A0A2P6P4X6, A0A2P6P4Y8, A0A2P6P4Z5, A0A2P6P4Z8, A0A2P6PDL6, A0A2P6PPM7, A0A2P6PPR6, A0A2P6PU94, A0A2P6PVH4, A0A2P6PWA8, A0A2P6PYZ2, A0A2P6QKY7, A0A2P6QVT6, A0A2P6QWG6, A0A2P6QY25, A0A2P6QYY2, A0A2P6R3M8, A0A2P6RDM3, A0A2P6REP1, A0A2P6SG35
Mixed, incl. Receptor-like cytosolic serine/threonine-protein kinase RBK1/2/STUNTED, and Dynamin central region: A0A2P6PWA8, A0A2P6QVT6, A0A2P6QWG6, A0A2P6QY25, A0A2P6R3M8, A0A2P6RDM3
Purple acid phosphatase, metallophosphatase domain: A0A2P6P4X6, A0A2P6P4Z5, A0A2P6PPM7, A0A2P6PVH4, A0A2P6PYZ2, A0A2P6QKY7
Mixed, incl. Fibronectin type 3 domain, and Magnesium transporter NIPA: A0A2P6P4X7, A0A2P6QW70, A0A2P6QZZ8, A0A2P6RBQ7, A0A2P6RBR2
Divergent PAP2 family, and Host cell: A0A2P6P7C3, A0A2P6PQ57, A0A2P6Q7X4, A0A2P6QCQ8, A0A2P6QFT1, A0A2P6QIV2, A0A2P6QY60, A0A2P6RRJ2, A0A2P6S239, A0A2P6S3C4
Divergent PAP2 family: A0A2P6PQ57, A0A2P6Q7X4, A0A2P6QCQ8, A0A2P6S239, A0A2P6S3C4
Mixed, incl. Purple acid phosphatase-like, and Calcineurin-like phosphoesterase: A0A2P6PDG5, A0A2P6PPQ4, A0A2P6PPS1, A0A2P6QIR5, A0A2P6QKY5, A0A2P6QVQ8, A0A2P6R3F3, A0A2P6R3N0
POT family: A0A2P6PEP5, A0A2P6PU00, A0A2P6PX61, A0A2P6QZW7, A0A2P6R384, A0A2P6R7X5, A0A2P6R9K2, A0A2P6RJM4, A0A2P6S509, A0A2P6SDR9, A0A2P6SJP7
POT family: A0A2P6PU00, A0A2P6PX61, A0A2P6R7X5, A0A2P6R9K2, A0A2P6RJM4, A0A2P6S509
Mixed, incl. Fungal lipase-like domain, and Glyoxalase/Bleomycin resistance protein/Dihydroxybiphenyl dioxygenase: A0A2P6P6G7, A0A2P6P8H3, A0A2P6P8J3, A0A2P6P8Q2, A0A2P6PBC0, A0A2P6PD61, A0A2P6PGI6, A0A2P6PLR3, A0A2P6PUF6, A0A2P6PVL7, A0A2P6PXP6, A0A2P6PZQ4, A0A2P6Q0H9, A0A2P6Q4K1, A0A2P6QA83, A0A2P6QBP7, A0A2P6QFQ5, A0A2P6QFT4, A0A2P6QI01, A0A2P6QRW5, A0A2P6QUY9, A0A2P6QWQ5, A0A2P6QY20, A0A2P6RBQ3, A0A2P6RBR5, A0A2P6RJ22, A0A2P6RKC6, A0A2P6RKE6, A0A2P6RLY1, A0A2P6RMK4, A0A2P6RNH1, A0A2P6RNL1, A0A2P6RNM9, A0A2P6RT41, A0A2P6RYH6, A0A2P6RYJ4, A0A2P6RZ17, A0A2P6RZ19, A0A2P6RZ61, A0A2P6RZB9, A0A2P6S1W7, A0A2P6S254, A0A2P6SIB8
Fungal lipase-like domain, and Glyoxalase/Bleomycin resistance protein/Dihydroxybiphenyl dioxygenase: A0A2P6P6G7, A0A2P6P8H3, A0A2P6P8J3, A0A2P6P8Q2, A0A2P6PBC0, A0A2P6PGI6, A0A2P6PVL7, A0A2P6PZQ4, A0A2P6Q0H9, A0A2P6Q4K1, A0A2P6QA83, A0A2P6QBP7, A0A2P6QFQ5, A0A2P6QI01, A0A2P6QRW5, A0A2P6QUY9, A0A2P6QWQ5, A0A2P6QY20, A0A2P6RBQ3, A0A2P6RBR5, A0A2P6RJ22, A0A2P6RKC6, A0A2P6RKE6, A0A2P6RLY1, A0A2P6RMK4, A0A2P6RNH1, A0A2P6RNL1, A0A2P6RNM9, A0A2P6RT41, A0A2P6RZB9, A0A2P6S1W7
Phospholipase A1 activity, and Triacylglycerol lipase OBL1-like: A0A2P6P8H3, A0A2P6P8J3, A0A2P6P8Q2, A0A2P6PBC0, A0A2P6PGI6, A0A2P6PVL7, A0A2P6Q0H9, A0A2P6Q4K1, A0A2P6QA83, A0A2P6QFQ5, A0A2P6QRW5, A0A2P6QUY9, A0A2P6RNH1, A0A2P6RNL1, A0A2P6RNM9, A0A2P6RZB9
Triacylglycerol lipase OBL1-like, and Phospholipase A1-II: A0A2P6P8H3, A0A2P6P8J3, A0A2P6P8Q2, A0A2P6PVL7, A0A2P6Q0H9, A0A2P6Q4K1, A0A2P6QUY9, A0A2P6RNH1, A0A2P6RNL1, A0A2P6RNM9, A0A2P6RZB9
Phospholipase A1-II, and Triacylglycerol lipase OBL1-like: A0A2P6P8H3, A0A2P6P8J3, A0A2P6Q0H9, A0A2P6Q4K1, A0A2P6RNM9
Glycosyltransferase Family 4, and Galactolipase activity: A0A2P6PBC0, A0A2P6PGI6, A0A2P6QA83, A0A2P6QFQ5, A0A2P6QRW5
Glyoxalase/Bleomycin resistance protein/Dihydroxybiphenyl dioxygenase, and E2F Family: A0A2P6P6G7, A0A2P6PZQ4, A0A2P6QBP7, A0A2P6QI01, A0A2P6QWQ5, A0A2P6QY20, A0A2P6RBQ3, A0A2P6RBR5, A0A2P6RJ22, A0A2P6RKC6, A0A2P6RKE6, A0A2P6RT41, A0A2P6S1W7
